# Predicted complex ADK-ETFBKMT
Organism: Homo sapiens
Complex Portal accession: CPX-21516

Components:
ADK (Adenosine kinase, UniProt P55263)
ETFBKMT (Electron transfer flavoprotein beta subunit lysine methyltransferase, UniProt Q8IXQ9)

hu.MAP: huMAP3_01035.1
Evidence: machine learning method evidence used in automatic assertion (ECO:0008004)